Organism: Cyphellophora attinorum. Proteins placed by automatic annotation (unreviewed entries).

Sub-pathway: (4-hydroxyphenyl)pyruvate from prephenate (NADP(+) route)
Step 1 of 1: prephenate dehydrogenase (NADP(+)) (EC 1.3.1.13). Genes: AB675_7980 (A0A0N1HAV5)
  prephenate + NADP(+) = 3-(4-hydroxyphenyl)pyruvate + CO2 + NADPH [RHEA:21640]

Pathway: L-tyrosine biosynthesis (amino-acid biosynthesis) in Cyphellophora attinorum.
